LOC105178495 targets
Sesamum indicum, PlantRegMap

Method: promoter motif matches that lie in conserved elements or pass the FunTFBS conservation filter

Targets with a functional binding site (FunTFBS) (3):
LOC105159703, LOC105162293, LOC105177003

Targets with a motif in a conserved element (14):
LOC105159270, LOC105175761, LOC105157941, LOC105175419, LOC105160634, LOC105161848, LOC105160218, LOC105180203, LOC105163297, atpF, LOC105179807, LOC105180039, LOC105157312, LOC105157318
